Organism: Wohlfahrtiimonas chitiniclastica SH04. Proteins placed by automatic annotation (unreviewed entries).

Member: cytochrome-c oxidase (EC 7.1.1.9). Genes: F387_00721 (L8XVU0)
  4 Fe(II)-[cytochrome c] + O2 + 8 H(+)(in) = 4 Fe(III)-[cytochrome c] + 2 H2O + 4 H(+)(out) [RHEA:11436]
Other members. Genes: F387_00718 (L8XYW0)

Pathway: oxidative phosphorylation (energy metabolism) in Wohlfahrtiimonas chitiniclastica SH04.
